A KEGG organism pathway
Organism: Plasmodium gaboni (Eukaryotes > Protists > Alveolates > Apicomplexans)
Derived from the reference map by orthology, which does not show that the pathway is active here.
Only part of this genome's gene assignments is listed here.

[Genes]
- PGSY75_1474800: putative proteasome subunit alpha type-1 [K02725; EC 3.4.25.1]
- PGSY75_0608500: putative proteasome subunit alpha type-2 [K02726; EC 3.4.25.1]
- PGSY75_0317000: putative proteasome subunit alpha type-3 [K02727; EC 3.4.25.1]
- PGSY75_0727400: putative proteasome subunit alpha type-5 [K02729; EC 3.4.25.1]
- PGSY75_0807500: putative proteasome subunit alpha type-6 [K02730; EC 3.4.25.1]
- PGSY75_1353900: putative proteasome subunit alpha type-7 [K02731; EC 3.4.25.1]
- PGSY75_0518300: putative proteasome subunit beta type-1 [K02732; EC 3.4.25.1]
- PGSY75_0025300: putative proteasome subunit beta type-2 [K02734; EC 3.4.25.1]
- PGSY75_0108000: putative proteasome subunit beta type-3 [K02735; EC 3.4.25.1]
- PGSY75_0803800: proteasome subunit beta type-4 [K02736; EC 3.4.25.1]
- PGSY75_1011400: proteasome subunit beta type-5 [K02737; EC 3.4.25.1]
- PGSY75_0931800: putative proteasome subunit beta type-6 [K02738; EC 3.4.25.1]
- PGSY75_1328100: putative proteasome subunit beta type-7 [K02739; EC 3.4.25.1]
- PGSY75_0312300: putative 26S proteasome regulatory subunit RPN12 [K03031]
- PGSY75_1338100: putative 26S proteasome regulatory subunit RPN3 [K03033]
- PGSY75_1402300: 26S proteasome regulatory subunit RPN6 [K03036]
- PGSY75_1311500: putative 26S protease regulatory subunit 7 [K03061]
- PGSY75_1248900: putative 26S protease regulatory subunit 8 [K03066]
- PGSY75_0721800: hypothetical protein [K10881]

This pathway is Proteasome - Plasmodium gaboni.
KEGG pathway pgab03050
Class: Genetic Information Processing > Folding, sorting and degradation
